Organism: Triticum dicoccoides
Source: MapMan bin assignment (PLAZA 5.0)

Genes assigned to this bin (6):
LOC119285295, LOC119285406, LOC119290802, LOC119298872, LOC119307145, LOC119348840

MapMan bin: Carbohydrate metabolism > nucleotide sugar biosynthesis > nucleotide rhamnose biosynthesis > UDP-L-rhamnose synthase (RHM)
Identifier: 3.13.6.1
Parent bin: Carbohydrate metabolism > nucleotide sugar biosynthesis > nucleotide rhamnose biosynthesis
